(R)-pantothenate biosynthesis in Desulfofundulus salinus

Class: Cofactor biosynthesis. Proteins placed by automatic annotation (unreviewed entries).

Sub-pathway: (R)-pantoate from 3-methyl-2-oxobutanoate
Step 1 of 2: 3-methyl-2-oxobutanoate hydroxymethyltransferase (EC 2.1.2.11). Genes: panB (D7024_01565, A0A494WUI6), panB (D7024_13390, A0A494X4X8)
  (6R)-5,10-methylene-5,6,7,8-tetrahydrofolate + 3-methyl-2-oxobutanoate + H2O = 2-dehydropantoate + (6S)-5,6,7,8-tetrahydrofolate [RHEA:11824]

Sub-pathway: beta-alanine from L-aspartate
Step 1 of 1: aspartate 1-decarboxylase (EC 4.1.1.11). Genes: panD (D7024_13380, A0A494WZQ8)
  L-aspartate + H(+) = beta-alanine + CO2 [RHEA:19497]

Sub-pathway: (R)-pantothenate from (R)-pantoate and beta-alanine
Step 1 of 1: pantoate--beta-alanine ligase (AMP-forming) (EC 6.3.2.1). Genes: panC (D7024_13385, A0A494WXW4)
  (R)-pantoate + beta-alanine + ATP = (R)-pantothenate + AMP + diphosphate + H(+) [RHEA:10912]
